Pathway: RNA polymerase - Arcanobacterium pinnipediorum
KEGG pathway apii03020
Organism: Arcanobacterium pinnipediorum (Prokaryotes > Bacteria > Actinomycetota > Arcanobacterium)
Genes are placed on KEGG's reference pathway by orthology. The organism may not use every step.
Class: Genetic Information Processing > Transcription

Genes:
  rpoB (NG665_06835): DNA-directed RNA polymerase subunit beta [K03043; EC 2.7.7.6]
  rpoC (NG665_06830): DNA-directed RNA polymerase subunit beta' [K03046; EC 2.7.7.6]
  NG665_06660: DNA-directed RNA polymerase subunit alpha [K03040; EC 2.7.7.6]
  rpoZ (NG665_04270): DNA-directed RNA polymerase subunit omega [K03060; EC 2.7.7.6]
